Nitrogen metabolism in Halanaerobium praevalens DSM 2228
Subsystem of EMBL GEMs Halanaerobium praevalens DSM 2228, a genome-scale metabolic model of Halanaerobium praevalens DSM 2228. It holds 5 reactions and 3 genes.
The model file names no subsystems; reactions are grouped by the subsystem or pathway that their identifiers have in BiGG, VMH, KEGG or MetaCyc, so a group may be only a fragment of its pathway.

1. Allantoinase, EC 3.5.2.5
   Allantoin + H2O → Allantoate + H+  (cytosol)
   Genes: WP_014552409.1

2. Nitric oxide reductase (rubredoxin)
   2 H+ + 2 Nitric oxide + 2 Rubredoxin reduced → H2O + Nitrous oxide + 2 Rubredoxin oxidized  (cytosol)
   Genes: WP_014552920.1 and WP_014553208.1

3. Nitrite Reductase (Ubiquinole-8, periplasm)
   3 Ubiquinol-8 [cytosol] + 2 H+ [periplasm] + Nitrite [periplasm] → 3 Ubiquinone-8 [cytosol] + 2 H2O [periplasm] + Ammonium [periplasm]

4. Nitrite Reductase (Menaquinole-8, periplasm)
   3 Menaquinol 8 [cytosol] + 2 H+ [periplasm] + Nitrite [periplasm] → 3 Menaquinone 8 [cytosol] + 2 H2O [periplasm] + Ammonium [periplasm]

5. Ureidoglycolate hydrolase, EC 3.5.3.19
   2 H+ + H2O + (-)-Ureidoglycolate → CO2 + Glyoxylate + 2 Ammonium  (cytosol)